One subsystem of EMBL GEMs Alkalispirochaeta odontotermitis JC202, a genome-scale metabolic model of Alkalispirochaeta odontotermitis JC202: 6 reactions and 1 gene.
The model file names no subsystems; reactions are grouped by the subsystem or pathway that their identifiers have in BiGG, VMH, KEGG or MetaCyc, so a group may be only a fragment of its pathway.

- ATP + R Mevalonate => ADP + H+ + R 5 Phosphomevalonate in the cytosol. Mevalonate kinase  atp (EC 2.7.1.36), encoded by WP_037562928.1.
- ATP + R 5 Phosphomevalonate => ADP + R 5 Diphosphomevalonate in the cytosol. Phosphomevalonate kinase (EC 2.7.4.2), no gene assigned.
- ATP + R 5 Diphosphomevalonate => ADP + CO2 + Isopentenyl diphosphate + Phosphate in the cytosol. Diphosphomevalonate decarboxylase (EC 4.1.1.33), no gene assigned.
- CTP + R Mevalonate => CDP + H+ + R 5 Phosphomevalonate in the cytosol. Mevalonate kinase  ctp (EC 2.7.1.36), encoded by WP_037562928.1.
- GTP + R Mevalonate => GDP + H+ + R 5 Phosphomevalonate in the cytosol. Mevalonate kinase  gtp (EC 2.7.1.36), encoded by WP_037562928.1.
- UTP + R Mevalonate => H+ + UDP + R 5 Phosphomevalonate in the cytosol. Mevalonate kinase  utp (EC 2.7.1.36), encoded by WP_037562928.1.

Subsystem: Sterol Biosynthesis